Biotin biosynthesis in Mycolicibacterium llatzerense

Class: Cofactor biosynthesis. Proteins placed by automatic annotation (unreviewed entries).

Sub-pathway: 7,8-diaminononanoate from 8-amino-7-oxononanoate (SAM route)
Step 1 of 1: adenosylmethionine--8-amino-7-oxononanoate transaminase (EC 2.6.1.62). Genes: bioA (TL10_13765, A0A0D1LK97)
  (8S)-8-amino-7-oxononanoate + S-adenosyl-L-methionine = S-adenosyl-4-methylsulfanyl-2-oxobutanoate + (7R,8S)-7,8-diammoniononanoate [RHEA:16861]

Sub-pathway: biotin from 7,8-diaminononanoate
Step 1 of 2: dethiobiotin synthase (EC 6.3.3.3). Genes: bioD (TL10_13755, A0A0D1JV23)
  (7R,8S)-7,8-diammoniononanoate + CO2 + ATP = (4R,5S)-dethiobiotin + ADP + phosphate + 3 H(+) [RHEA:15805]
Step 2 of 2: biotin synthase (EC 2.8.1.6). Genes: bioB (TL10_13740, A0A0D1LK91)
  (4R,5S)-dethiobiotin + (sulfur carrier)-SH + 2 reduced [2Fe-2S]-[ferredoxin] + 2 S-adenosyl-L-methionine = (sulfur carrier)-H + biotin + 2 5'-deoxyadenosine + 2 L-methionine + 2 oxidized [2Fe-2S]-[ferredoxin] [RHEA:22060]
